Organism: Neogobius melanostomus. Proteins placed by automatic annotation (unreviewed entries).

Sub-pathway: L-glutamate 5-semialdehyde from L-glutamate
Step 2 of 2: glutamate-5-semialdehyde dehydrogenase (EC 1.2.1.41); glutamate 5-kinase (EC 2.7.2.11). Genes: ENSNMLG00000020272.1 (A0A8C6U953)
  L-glutamate 5-semialdehyde + phosphate + NADP(+) = L-glutamyl 5-phosphate + NADPH + H(+) [RHEA:19541]
  L-glutamate + ATP = L-glutamyl 5-phosphate + ADP [RHEA:14877]

Sub-pathway: L-glutamate 5-semialdehyde from L-ornithine
Step 1 of 1: ornithine aminotransferase (EC 2.6.1.13). Genes: ENSNMLG00000022571.1 (A0A8C6WWG8)
  a 2-oxocarboxylate + L-ornithine = L-glutamate 5-semialdehyde + an L-alpha-amino acid [RHEA:13877]
Step 1 of 1: ornithine aminotransferase (EC 2.6.1.13). Genes: ENSNMLG00000022571.1 (A0A8C6UHF0)
  a 2-oxocarboxylate + L-ornithine = L-glutamate 5-semialdehyde + an L-alpha-amino acid [RHEA:13877]
  L-ornithine + 2-oxoglutarate = L-glutamate 5-semialdehyde + L-glutamate [RHEA:25160]

Sub-pathway: L-proline from L-glutamate 5-semialdehyde
Step 1 of 1: pyrroline-5-carboxylate reductase (EC 1.5.1.2). Genes: ENSNMLG00000010972.1 (A0A8C6T525), ENSNMLG00000011475.1 (A0A8C6WM40)
  L-proline + NAD(+) = (S)-1-pyrroline-5-carboxylate + NADH + 2 H(+) [RHEA:14105]
  L-proline + NADP(+) = (S)-1-pyrroline-5-carboxylate + NADPH + 2 H(+) [RHEA:14109]
Step 1 of 1: pyrroline-5-carboxylate reductase (EC 1.5.1.2). Genes: ENSNMLG00000015945.1 (A0A8C6TQP2)
  L-proline + NADP(+) = (S)-1-pyrroline-5-carboxylate + NADPH + 2 H(+) [RHEA:14109]
  L-proline + NAD(+) = (S)-1-pyrroline-5-carboxylate + NADH + 2 H(+) [RHEA:14105]

Pathway: L-proline biosynthesis (amino-acid biosynthesis) in Neogobius melanostomus.
